Glycerol degradation via glycerol kinase pathway in Notiomystis cincta

Class: Polyol metabolism. Proteins placed by automatic annotation (unreviewed entries).

Sub-pathway: sn-glycerol 3-phosphate from glycerol
Step 1 of 1: glycerol kinase (EC 2.7.1.30). Genes: Gk_0 (NOTCIN_R02853, A0A7K6UZU1)
  glycerol + ATP = sn-glycerol 3-phosphate + ADP + H(+) [RHEA:21644]

Not placed at a step:
Other members. Genes: Gk_1 (NOTCIN_R02721, A0A7K6V1B3)
